IMP biosynthesis via salvage pathway in Chitinophaga parva

Class: Purine metabolism. Proteins placed by automatic annotation (unreviewed entries).

Sub-pathway: IMP from hypoxanthine
Step 1 of 1: hypoxanthine phosphoribosyltransferase (EC 2.4.2.8). Genes: hpt (DCC81_07365, A0A2T7BNN0)
  GMP + diphosphate = guanine + 5-phospho-alpha-D-ribose 1-diphosphate [RHEA:25424]
  IMP + diphosphate = hypoxanthine + 5-phospho-alpha-D-ribose 1-diphosphate [RHEA:17973]
